Glycerophospholipid metabolism in Parasphingopyxis lamellibrachiae

Class: Membrane lipid metabolism. Proteins placed by automatic annotation (unreviewed entries).

Member: glycerol-3-phosphate dehydrogenase [NAD(P)(+)] (EC 1.1.1.94); glycerol-3-phosphate dehydrogenase (NAD(+)) (EC 1.1.1.8). Genes: gpsA (DFR46_2088, A0A3D9FGY7)
  sn-glycerol 3-phosphate + NAD(+) = dihydroxyacetone phosphate + NADH + H(+) [RHEA:11092]
  sn-glycerol 3-phosphate + NADP(+) = dihydroxyacetone phosphate + NADPH + H(+) [RHEA:11096]
